# Protein biosynthesis > ribosome biogenesis > small ribosomal subunit (SSU) > SSU processome > pre-40S ribosomal subunit nuclear assembly > pre-40S particle formation > assembly factor *(UTP7)

Organism: Solanum tuberosum
Source: MapMan bin assignment (Mercator4 v7, UniTato)

Genes assigned to this bin (1):
- Soltu.DM.05G004770

Identifier: 17.1.3.2.2.7.5
Parent bin: Protein biosynthesis > ribosome biogenesis > small ribosomal subunit (SSU) > SSU processome > pre-40S ribosomal subunit nuclear assembly > pre-40S particle formation
